(S)-allantoin degradation in Rubrobacter marinus

Class: Nitrogen metabolism. Proteins placed by automatic annotation (unreviewed entries).

Sub-pathway: allantoate from (S)-allantoin
Step 1 of 1: allantoinase (EC 3.5.2.5). Genes: allB (GBA65_15305, A0A6G8PZL6)
  (S)-allantoin + H2O = allantoate + H(+) [RHEA:17029]
